One subsystem of 2663847.3 (emmamglass/ProbioticsAndWomensHealth), a genome-scale metabolic model of Arsenicicoccus cauae: 6 reactions and 9 genes.
The model file names no subsystems; reactions are grouped by the subsystem or pathway that their identifiers have in BiGG, VMH, KEGG or MetaCyc, so a group may be only a fragment of its pathway.
Gene identifiers with a prefix, such as sld:T261_0279, appear to be sequence matches in KEGG and can belong to other species.

1. 3-aminopropanal:NAD+ oxidoreductase, EC 1.2.1.-, 1.2.1.19, 1.2.1.3
   3-Aminopropanal + H2O + NAD ⇌ beta-Alanine + NADH + 2 H+  (cytosol)
   Genes: sld:T261_0279 or ara:Arad_12216

2. Pantoate:Beta-Alanine Ligase (Amp-Forming), EC 6.3.2.1
   Pantoate + ATP + beta-Alanine → PPi + AMP + 2 H+ + PAN  (cytosol)
   Genes: rain:Rai3103_11120

3. 3-Aminopropanoate:2-oxoglutarate aminotransferase, EC 2.6.1.19, 2.6.1.55
   2-Oxoglutarate + beta-Alanine ⇌ L-Glutamate + 3-Oxopropanoate  (cytosol)
   Genes: ars:ADJ73_04475

4. 3-Hydroxypropionyl-CoA hydro-lyase, EC 4.2.1.116, 4.2.1.17
   3-Hydroxypropanoyl-CoA ⇌ H2O + Acrylyl-CoA  (cytosol)
   Genes: ars:ADJ73_09305 or ars:ADJ73_08855 or dex:HWD60_13890

5. Propanoyl-Coa:(Acceptor) 2,3-Oxidoreductase, EC 1.3.99.3
   Acrylyl-CoA + FADH2 → FAD + Propionyl-CoA  (cytosol)
   Genes: ars:ADJ73_00550

6. L-Aspartate 1-Carboxy-Lyase (Beta-Alanine-Forming), EC 4.1.1.11, 4.1.1.15
   L-Aspartate + H+ → beta-Alanine + CO2  (cytosol)
   Genes: rain:Rai3103_11130

Subsystem: beta-Alanine metabolism